Organism: Secale cereale
Source: MapMan bin assignment (PLAZA 5.0)

Genes assigned to this bin (2):
- GWHGASIY011354
- GWHGASIY011392

MapMan bin: Coenzyme metabolism > S-adenosyl methionine (SAM) cycle > S-adenosyl homocysteine hydrolase
Identifier: 7.3.2
Parent bin: Coenzyme metabolism > S-adenosyl methionine (SAM) cycle
